Tetrahydrofolate interconversion in Chryseobacterium oranimense

Class: One-carbon metabolism. Proteins placed by automatic annotation (unreviewed entries).

Member: glycine hydroxymethyltransferase (EC 2.1.2.1). Genes: glyA (SAMN05421866_1258, A0A1M5LXY5)
  (6R)-5,10-methylene-5,6,7,8-tetrahydrofolate + glycine + H2O = (6S)-5,6,7,8-tetrahydrofolate + L-serine [RHEA:15481]
Member: methylenetetrahydrofolate reductase (NADH) (EC 1.5.1.54); methylenetetrahydrofolate reductase [NAD(P)H] (EC 1.5.1.20). Genes: SAMN05421866_1521 (A0A1M5NP43)
  (6S)-5-methyl-5,6,7,8-tetrahydrofolate + NAD(+) = (6R)-5,10-methylene-5,6,7,8-tetrahydrofolate + NADH + H(+) [RHEA:19821]
Member: methylenetetrahydrofolate dehydrogenase (NADP(+)) (EC 1.5.1.5); methenyltetrahydrofolate cyclohydrolase (EC 3.5.4.9). Genes: folD (SAMN05421866_3824, A0A1M5W0E2)
  (6R)-5,10-methylene-5,6,7,8-tetrahydrofolate + NADP(+) = (6R)-5,10-methenyltetrahydrofolate + NADPH [RHEA:22812]
  (6R)-5,10-methenyltetrahydrofolate + H2O = (6R)-10-formyltetrahydrofolate + H(+) [RHEA:23700]
